Organism: Sporisorium graminicola. Proteins placed by automatic annotation (unreviewed entries).

Sub-pathway: coproporphyrinogen-III from 5-aminolevulinate
Step 1 of 4: porphobilinogen synthase (EC 4.2.1.24). Genes: EX895_003404 (A0A4U7KTM2)
  2 5-aminolevulinate = porphobilinogen + 2 H2O + H(+) [RHEA:24064]
Step 4 of 4: uroporphyrinogen decarboxylase (EC 4.1.1.37). Genes: EX895_003644 (A0A4U7KSH8)
  uroporphyrinogen III + 4 H(+) = coproporphyrinogen III + 4 CO2 [RHEA:19865]

Sub-pathway: protoporphyrin-IX from protoporphyrinogen-IX
Step 1 of 1: protoporphyrinogen oxidase (EC 1.3.3.4). Genes: EX895_001984 (A0A4U7KXM9)
  protoporphyrinogen IX + 3 O2 = protoporphyrin IX + 3 H2O2 [RHEA:25576]

Not placed at a step:
Other members. Genes: EX895_006071 (A0A4U7KLB3), EX895_003428 (A0A4U7KUQ5), EX895_001574 (A0A4U7KWN1)

Pathway: protoporphyrin-IX biosynthesis (porphyrin-containing compound metabolism) in Sporisorium graminicola.
